MapMan bin: RNA biosynthesis > RNA polymerase II-dependent transcription > transcription elongation > SPT6-IWS1 transcription elongation complex > component SPT6
Species: Triticum dicoccoides
Database: MapMan bin assignment (PLAZA 5.0)
Identifier: 15.3.5.4.1
Parent bin: RNA biosynthesis > RNA polymerase II-dependent transcription > transcription elongation > SPT6-IWS1 transcription elongation complex

Genes assigned to this bin (2):
- TRIDC1AG046350
- TRIDC1BG052450
